Organism: Ruania alkalisoli. Proteins placed by automatic annotation (unreviewed entries).

Sub-pathway: 2-hydroxy-3-oxobutyl phosphate from D-ribulose 5-phosphate
Step 1 of 1: 3,4-dihydroxy-2-butanone-4-phosphate synthase (EC 4.1.99.12); GTP cyclohydrolase II (EC 3.5.4.25). Genes: ribB (IM660_02670, A0A7M1SUI8)
  D-ribulose 5-phosphate = (2S)-2-hydroxy-3-oxobutyl phosphate + formate + H(+) [RHEA:18457]
  GTP + 4 H2O = 2,5-diamino-6-hydroxy-4-(5-phosphoribosylamino)-pyrimidine + formate + 2 phosphate + 3 H(+) [RHEA:23704]

Sub-pathway: 5-amino-6-(D-ribitylamino)uracil from GTP
Step 2 of 4: diaminohydroxyphosphoribosylaminopyrimidine deaminase (EC 3.5.4.26); 5-amino-6-(5-phosphoribosylamino)uracil reductase (EC 1.1.1.193). Genes: ribD (IM660_02660, A0A7M1SYA8)
  2,5-diamino-6-hydroxy-4-(5-phosphoribosylamino)-pyrimidine + H2O + H(+) = 5-amino-6-(5-phospho-D-ribosylamino)uracil + NH4(+) [RHEA:21868]
  5-amino-6-(5-phospho-D-ribitylamino)uracil + NADP(+) = 5-amino-6-(5-phospho-D-ribosylamino)uracil + NADPH + H(+) [RHEA:17845]

Sub-pathway: riboflavin from 2-hydroxy-3-oxobutyl phosphate and 5-amino-6-(D-ribitylamino)uracil
Step 1 of 2: 6,7-dimethyl-8-ribityllumazine synthase (EC 2.5.1.78). Genes: ribH (IM660_02675, A0A7M1SUG5)
  (2S)-2-hydroxy-3-oxobutyl phosphate + 5-amino-6-(D-ribitylamino)uracil = 6,7-dimethyl-8-(1-D-ribityl)lumazine + phosphate + 2 H2O + H(+) [RHEA:26152]

Pathway: riboflavin biosynthesis (cofactor biosynthesis) in Ruania alkalisoli.
